DTDP-L-rhamnose biosynthesis in Clostridium butyricum E4 str. BoNT E BL5262

Class: Carbohydrate biosynthesis. Proteins placed by automatic annotation (unreviewed entries).

Member: dTDP-4-dehydrorhamnose 3,5-epimerase (EC 5.1.3.13). Genes: rfbC (CLP_3305, C4ID76)
  dTDP-4-dehydro-6-deoxy-alpha-D-glucose = dTDP-4-dehydro-beta-L-rhamnose [RHEA:16969]
Other members. Genes: rfbD (CLP_0303, C4IBI7)
